Pathway: Other types of O-glycan biosynthesis - Cryobacterium sp. LW097
KEGG pathway cry00514
Organism: Cryobacterium sp. LW097 (Prokaryotes > Bacteria > Actinomycetota > Cryobacterium)
Derived from the reference map by orthology, which does not show that the pathway is active here.
Class: Metabolism > Glycan biosynthesis and metabolism

[Reactions]
Dolichyl phosphate D-mannose + [Protein]-L-serine <=> Dolichyl phosphate + G13027 (R07620, EC 2.4.1.109). Catalysed by dolichyl-phosphate-mannose-protein mannosyltransferase: B7495_11925.
